MapMan bin: Protein translocation > nucleus > nucleocytoplasmic transport > nuclear pore complex (NPC) > outer ring > scaffold nucleoporin (SEH1)
Species: Petunia axillaris
Database: MapMan bin assignment (PLAZA 5.0)
Identifier: 23.5.1.1.1.7
Parent bin: Protein translocation > nucleus > nucleocytoplasmic transport > nuclear pore complex (NPC) > outer ring

Genes assigned to this bin (1):
- Peaxi162Scf00074g01141
